Organism: Levilactobacillus brevis ATCC 367. Proteins placed by automatic annotation (unreviewed entries).

Sub-pathway: (R,R)-butane-2,3-diol from pyruvate
Step 2 of 3: acetolactate decarboxylase (EC 4.1.1.5). Genes: LVIS_0492 (Q03T22)
  (2S)-2-acetolactate + H(+) = (R)-acetoin + CO2 [RHEA:21580]

Pathway: (R,R)-butane-2,3-diol biosynthesis (polyol metabolism) in Levilactobacillus brevis ATCC 367.
